Pathway: Protein export - Pseudomonas viciae
KEGG pathway pvk03060
Organism: Pseudomonas viciae (Prokaryotes > Bacteria > other Gammaproteobacteria > Pseudomonas)
Derived from the reference map by orthology, which does not show that the pathway is active here.
Class: Genetic Information Processing > Folding, sorting and degradation

Genes:
secY (EPZ47_26675): preprotein translocase subunit SecY [K03076]
secE (EPZ47_26840): preprotein translocase subunit SecE [K03073]
secG (EPZ47_04085): preprotein translocase subunit SecG [K03075]
secD (EPZ47_05170): protein translocase subunit SecD [K03072]
secF (EPZ47_05175): protein translocase subunit SecF [K03074]
yajC (EPZ47_05165): preprotein translocase subunit YajC [K03210]
yidC (EPZ47_29880): membrane protein insertase YidC [K03217]
secA (EPZ47_23610): preprotein translocase subunit SecA [K03070; EC 7.4.2.8]
secB (EPZ47_01645): protein-export chaperone SecB [K03071]
EPZ47_05400: signal recognition particle protein [K03106; EC 3.6.5.4]
ffs (EPZ47_09280): signal recognition particle sRNA small type [K01983]
ftsY (EPZ47_28130): signal recognition particle-docking protein FtsY [K03110]
EPZ47_21790: twin-arginine translocase TatA/TatE family subunit [K03116]
EPZ47_01920: twin-arginine translocase TatA/TatE family subunit [K03116]
tatB (EPZ47_21795): Sec-independent protein translocase subunit TatB [K03117]
tatB (EPZ47_01915): Sec-independent protein translocase subunit TatB [K03117]
tatC (EPZ47_21800): twin-arginine translocase subunit TatC [K03118]
tatC (EPZ47_01910): twin-arginine translocase subunit TatC [K03118]
lepB (EPZ47_24140): signal peptidase I [K03100; EC 3.4.21.89]
EPZ47_25475: lipoprotein signal peptidase [K03101; EC 3.4.23.36]
